Organism: Durio zibethinus
Source: MapMan bin assignment (PLAZA 5.0)

Genes assigned to this bin (8):
Duzib147G0669, Duzib084G1382, Duzib106G1169, Duzib177G0292, Duzib205G0779, Duzib128G0600, Duzib068G0655, Duzib187G1369

MapMan bin: Vesicle trafficking > post-Golgi trafficking > target membrane fusion > membrane fusion complexes > Qa-type SNARE components > SYP2-group component
Identifier: 22.3.5.1.1.2
Parent bin: Vesicle trafficking > post-Golgi trafficking > target membrane fusion > membrane fusion complexes > Qa-type SNARE components
